MapMan bin: Cell cycle organisation > DNA replication > elongation > DNA-tracking platform
Species: Oryza sativa Kitaake
Database: MapMan bin assignment (PLAZA 5.0)
Identifier: 13.2.3.4
Parent bin: Cell cycle organisation > DNA replication > elongation
Child terms with annotated genes: Cell cycle organisation > DNA replication > elongation > DNA-tracking platform > sliding clamp protein (PCNA) (1); Cell cycle organisation > DNA replication > elongation > DNA-tracking platform > PCNA sliding clamp loader complex (5)

Cell cycle organisation > DNA replication > elongation > DNA-tracking platform > sliding clamp protein (PCNA) (1):
OsKitaake02g373800

Cell cycle organisation > DNA replication > elongation > DNA-tracking platform > PCNA sliding clamp loader complex (5):
OsKitaake02g351500, OsKitaake03g370900, OsKitaake04g229700, OsKitaake11g172700, OsKitaake12g054400
